AGORA2 Gardnerella vaginalis JCP7672: Lysine metabolism
Organism: Gardnerella vaginalis JCP7672
4 reactions.
Reactions are grouped by the subsystem they have in other AGORA2 strains.

reaction | equation | compartment | EC | gene rule | PMID
dihydrodipicolinate synthase | L-Aspartate 4-semialdehyde + Pyruvate → 2,3-Dihydrodipicolinate + 2 H2O + H+ | cytoplasm | 4.3.3.7 | - | -
dihydrodipicolinate reductase (NADPH) | 2,3-Dihydrodipicolinate + H+ + NADPH → NADP+ + 2,3,4,5-Tetrahydrodipicolinate | cytoplasm | 1.3.1.26 | - | -
2,3,4,5-Tetrahydrodipicolinate conversion to L-2-Amino-6-oxopimelate (spontaneous) | H2O + H+ + 2,3,4,5-Tetrahydrodipicolinate → L-2-Amino-6-oxopimelate | cytoplasm | - | - | -
L-2-Amino-6-oxopimelate conversion to 2,3,4,5-Tetrahydrodipicolinate (spontaneous) | L-2-Amino-6-oxopimelate → H2O + H+ + 2,3,4,5-Tetrahydrodipicolinate | cytoplasm | - | - | -